One carbon pool by folate - Bacillus arachidis
KEGG pathway bard00670
Organism: Bacillus arachidis (Prokaryotes > Bacteria > Bacilli > Bacillus)
Derived from the reference map by orthology, which does not show that the pathway is active here.
Class: Metabolism > Metabolism of cofactors and vitamins

C1-unit interconversion, prokaryotes (module M00140, complete in this genome)
1. Tetrahydrofolate <=> 5,10-Methylenetetrahydrofolate. 5,10-Methylenetetrahydrofolate + Glycine + H2O <=> Tetrahydrofolate + L-Serine (R00945, EC 2.1.2.1). Catalysed by glycine hydroxymethyltransferase: glyA (QRY57_26110).
2. 5,10-Methylenetetrahydrofolate <=> 5,10-Methenyltetrahydrofolate. 5,10-Methylenetetrahydrofolate + NADP+ <=> 5,10-Methenyltetrahydrofolate + NADPH (R01220, EC 1.5.1.5). Catalysed by methylenetetrahydrofolate dehydrogenase (NADP+) / methenyltetrahydrofolate cyclohydrolase: folD (QRY57_20700).
3. 5,10-Methenyltetrahydrofolate <=> 10-Formyltetrahydrofolate. 5,10-Methenyltetrahydrofolate + H2O <=> 10-Formyltetrahydrofolate + H+ (R01655, EC 3.5.4.9). Catalysed by methylenetetrahydrofolate dehydrogenase (NADP+) / methenyltetrahydrofolate cyclohydrolase: folD.
4. 10-Formyltetrahydrofolate <=> Tetrahydrofolate. Tetrahydrofolate + Formate + ATP <=> ADP + Orthophosphate + 10-Formyltetrahydrofolate (R00943, EC 6.3.4.3). Catalysed by formate--tetrahydrofolate ligase: QRY57_11635.

Further reactions
* 5-Methyltetrahydrofolate <=> Tetrahydrofolate. 5-Methyltetrahydrofolate + L-Homocysteine <=> Tetrahydrofolate + L-Methionine (R00946, EC 2.1.1.13). Catalysed by 5-methyltetrahydrofolate--homocysteine methyltransferase: metH (QRY57_21020); methionine synthase / methylenetetrahydrofolate reductase (NADH): QRY57_21025.
* Tetrahydrofolate <=> 5,10-Methylenetetrahydrofolate. [Protein]-S8-aminomethyldihydrolipoyllysine + Tetrahydrofolate <=> Dihydrolipoylprotein + 5,10-Methylenetetrahydrofolate + Ammonia (R04125, EC 2.1.2.10). Catalysed by glycine cleavage system T protein (aminomethyltransferase): gcvT (QRY57_20900).
* 5,10-Methylenetetrahydrofolate <=> Dihydrofolate. dUMP + 5,10-Methylenetetrahydrofolate <=> Dihydrofolate + dTMP (R02101, EC 2.1.1.45). Catalysed by thymidylate synthase: QRY57_12505.
* Dihydrofolate <=> Tetrahydrofolate. Tetrahydrofolate + NAD+ <=> Dihydrofolate + NADH + H+ (R00936, EC 1.5.1.3). Catalysed by dihydrofolate reductase: QRY57_12510.
* Dihydrofolate <=> Tetrahydrofolate. Tetrahydrofolate + NADP+ <=> Dihydrofolate + NADPH + H+ (R00939, EC 1.5.1.3). Catalysed by dihydrofolate reductase: QRY57_12510.
* 5,10-Methylenetetrahydrofolate => 5-Methyltetrahydrofolate. 5-Methyltetrahydrofolate + NAD+ <=> 5,10-Methylenetetrahydrofolate + NADH + H+ (R07168, EC 1.5.1.54). Catalysed by methionine synthase / methylenetetrahydrofolate reductase (NADH): QRY57_21025.
* 5,10-Methenyltetrahydrofolate => Folinic acid. Folinic acid <=> 5,10-Methenyltetrahydrofolate + H2O (R02300, EC 2.1.2.10). Catalysed by glycine cleavage system T protein (aminomethyltransferase): gcvT.
* Folinic acid => 5,10-Methenyltetrahydrofolate. ATP + Folinic acid + H+ <=> ADP + Orthophosphate + 5,10-Methenyltetrahydrofolate (R02301, EC 6.3.3.2). Catalysed by 5-formyltetrahydrofolate cyclo-ligase: QRY57_21070.
* 5,10-Methenyltetrahydrofolate => Tetrahydrofolate. 5'-Phosphoribosylglycinamide + 5,10-Methenyltetrahydrofolate + H2O <=> 5'-Phosphoribosyl-N-formylglycinamide + Tetrahydrofolate (R04326, EC 2.1.2.2). Catalysed by phosphoribosylglycinamide formyltransferase 1: purN (QRY57_03345).
* 10-Formyltetrahydrofolate => Tetrahydrofolate. L-Methionyl-tRNA + 10-Formyltetrahydrofolate <=> Tetrahydrofolate + N-Formylmethionyl-tRNA (R03940, EC 2.1.2.9). Catalysed by methionyl-tRNA formyltransferase: fmt (QRY57_19105).
* 10-Formyltetrahydrofolate <=> Tetrahydrofolate. 10-Formyltetrahydrofolate + 5'-Phosphoribosylglycinamide <=> Tetrahydrofolate + 5'-Phosphoribosyl-N-formylglycinamide (R04325, EC 2.1.2.2). Catalysed by phosphoribosylglycinamide formyltransferase 1: purN.
* 10-Formyltetrahydrofolate <=> Tetrahydrofolate. 10-Formyltetrahydrofolate + 1-(5'-Phosphoribosyl)-5-amino-4-imidazolecarboxamide <=> Tetrahydrofolate + 1-(5'-Phosphoribosyl)-5-formamido-4-imidazolecarboxamide (R04560, EC 2.1.2.3). Catalysed by phosphoribosylaminoimidazolecarboxamide formyltransferase / IMP cyclohydrolase: purH (QRY57_03350).
* Folate => Tetrahydrofolate. Tetrahydrofolate + 2 NAD+ <=> Folate + 2 NADH + 2 H+ (R00937, EC 1.5.1.3). Catalysed by dihydrofolate reductase: QRY57_12510.
* Folate => Tetrahydrofolate. Tetrahydrofolate + 2 NADP+ <=> Folate + 2 NADPH + 2 H+ (R00940, EC 1.5.1.3). Catalysed by dihydrofolate reductase: QRY57_12510.
* Folate <=> Dihydrofolate. Dihydrofolate + NAD+ <=> Folate + NADH + H+ (R02235, EC 1.5.1.3). Catalysed by dihydrofolate reductase: QRY57_12510.
* Folate <=> Dihydrofolate. Dihydrofolate + NADP+ <=> Folate + NADPH + H+ (R02236, EC 1.5.1.3). Catalysed by dihydrofolate reductase: QRY57_12510.

Compounds on the reference map, across all species
Tetrahydrofolate; 5,10-Methylenetetrahydrofolate; 10-Formyltetrahydrofolate; Dihydrofolate; 5-Methyltetrahydrofolate; 5,10-Methenyltetrahydrofolate; Folate; 5-Formiminotetrahydrofolate; Folinic acid

Modules complete in this genome
* Tetrahydrofolate biosynthesis, GTP => THF (M00126)
* C1-unit interconversion, prokaryotes (M00140)
* Glycine cleavage system (M00621)

Related pathways
* Folate biosynthesis
